Thymidylate biosynthesis in Aquicella siphonis SGT-108

Genome GCF_902459485.1 (Gammaproteobacteria); 5 of 7 orthologous groups present.

- NrdD, Anaerobic ribonucleoside-triphosphate reductase (COG1328; EC 1.1.98.6): AQULUS_RS06070 (WP_148339192.1, 944 aa)
  a ribonucleoside 5'-triphosphate + formate + H(+) = a 2'-deoxyribonucleoside 5'-triphosphate + CO2 + H2O
- Dcd, dCTP deaminase (COG0717; EC 3.5.4.13): AQULUS_RS07390 (WP_148339431.1, 188 aa)
  dCTP + H2O + H(+) = dUTP + NH4(+)
- Dut, dUTP pyrophosphatase (dUTPase) (COG0756; EC 3.6.1.23): AQULUS_RS00895 (WP_148337722.1, 172 aa)
  dUTP + H2O = dUMP + diphosphate + H(+)
- ThyA, Thymidylate synthase (COG0207; EC 2.1.1.45): AQULUS_RS10025 (WP_148340013.1, 264 aa)
  dUMP + (6R)-5,10-methylene-5,6,7,8-tetrahydrofolate = 7,8-dihydrofolate + dTMP
- Tmk, Thymidylate kinase (COG0125; EC 2.7.4.9): AQULUS_RS06010 (WP_148339181.1, 211 aa)
  dTMP + ATP = dTDP + ADP
Not found in this genome: Dut2 (COG4508), ThyX (COG1351)
